Organism: Arabidopsis halleri
Source: PlantRegMap
Method: promoter scan with the factor's binding motif, no further support

Genes with the motif in their promoter (401):
Araha.0091s0001, Araha.0091s0002, Araha.0099s0001, Araha.0146s0002, Araha.0321s0002, Araha.0330s0006, Araha.0374s0004, Araha.0391s0013, Araha.0396s0007, Araha.0396s0008, Araha.0396s0010, Araha.0473s0002, Araha.0488s0003, Araha.0550s0029, Araha.0550s0045, Araha.0572s0002, Araha.0602s0031, Araha.0626s0016, Araha.0632s0028, Araha.0709s0002, Araha.0740s0003, Araha.0832s0002, Araha.0863s0010, Araha.0890s0002, Araha.0971s0002,
Araha.0971s0015, Araha.0971s0021, Araha.0971s0022, Araha.10117s0003, Araha.10129s0002, Araha.10136s0004, Araha.10191s0003, Araha.10294s0014, Araha.1049s0003, Araha.1057s0004, Araha.10590s0007, Araha.10628s0003, Araha.10643s0017, Araha.10656s0003, Araha.10656s0010, Araha.10723s0004, Araha.10763s0001, Araha.10789s0010, Araha.10825s0001, Araha.1089s0005, Araha.10914s0001, Araha.11010s0007, Araha.11312s0004, Araha.11356s0002, Araha.11408s0002,
Araha.1146s0008, Araha.11551s0021, Araha.1159s0007, Araha.11635s0001, Araha.1164s0002, Araha.11664s0010, Araha.11756s0084, Araha.11756s0146, Araha.11756s0411, Araha.11756s0444, Araha.11900s0007, Araha.11909s0002, Araha.12053s0010, Araha.12163s0001, Araha.12168s0002, Araha.12227s0003, Araha.12280s0002, Araha.12285s0005, Araha.12285s0006, Araha.12364s0002, Araha.12381s0006, Araha.12445s0004, Araha.12632s0014, Araha.1264s0001, Araha.12673s0001,
Araha.1276s0003, Araha.12786s0005, Araha.12857s0006, Araha.1289s0002, Araha.1298s0015, Araha.13195s0003, Araha.13230s0002, Araha.13428s0003, Araha.13516s0006, Araha.13525s0015, Araha.13525s0016, Araha.1353s0003, Araha.1353s0004, Araha.13567s0006, Araha.13676s0002, Araha.1407s0035, Araha.1407s0036, Araha.14349s0001, Araha.14378s0004, Araha.14402s0005, Araha.14402s0006, Araha.1445s0002, Araha.14757s0006, Araha.1482s0002, Araha.14898s0002,
Araha.14933s0004, Araha.15091s0004, Araha.1512s0004, Araha.15276s0001, Araha.15294s0002, Araha.15432s0001, Araha.15563s0001, Araha.15627s0006, Araha.1578s0013, Araha.1578s0014, Araha.15863s0002, Araha.16400s0006, Araha.16557s0002, Araha.16563s0001, Araha.1657s0001, Araha.16626s0002, Araha.16643s0003, Araha.16804s0020, Araha.16804s0021, Araha.16829s0001, Araha.16923s0002, Araha.17115s0001, Araha.17306s0003, Araha.17323s0001, Araha.1735s0008,
Araha.1744s0011, Araha.17553s0001, Araha.17616s0001, Araha.17616s0008, Araha.1761s0002, Araha.1787s0005, Araha.1819s0008, Araha.18368s0001, Araha.18459s0004, Araha.18479s0008, Araha.18479s0019, Araha.18507s0001, Araha.18528s0005, Araha.18545s0006, Araha.18609s0003, Araha.18757s0001, Araha.1905s0002, Araha.19064s0001, Araha.19446s0001, Araha.19488s0003, Araha.19790s0003, Araha.19794s0001, Araha.19845s0002, Araha.19950s0001, Araha.20405s0006,
Araha.20846s0004, Araha.2084s0006, Araha.21006s0002, Araha.21147s0003, Araha.21305s0009, Araha.2138s0006, Araha.2143s0002, Araha.2152s0010, Araha.21886s0001, Araha.21908s0001, Araha.22085s0001, Araha.22085s0006, Araha.22085s0007, Araha.22112s0002, Araha.22181s0001, Araha.22300s0007, Araha.22349s0001, Araha.2301s0001, Araha.23164s0003, Araha.2321s0008, Araha.23239s0003, Araha.23359s0001, Araha.23368s0017, Araha.23460s0005, Araha.23810s0012,
Araha.24034s0001, Araha.24127s0002, Araha.24225s0001, Araha.24247s0004, Araha.24263s0001, Araha.24280s0002, Araha.24559s0001, Araha.2459s0002, Araha.24636s0001, Araha.24719s0001, Araha.24789s0010, Araha.24867s0004, Araha.24867s0012, Araha.25099s0006, Araha.25299s0019, Araha.2549s0013, Araha.25537s0001, Araha.2583s0003, Araha.25874s0012, Araha.25874s0013, Araha.25896s0002, Araha.2611s0002, Araha.26225s0004, Araha.26377s0002, Araha.2660s0006,
Araha.26665s0001, Araha.2672s0001, Araha.26942s0010, Araha.27014s0011, Araha.27194s0003, Araha.27285s0003, Araha.27367s0001, Araha.27482s0002, Araha.27544s0006, Araha.27788s0004, Araha.2866s0002, Araha.2866s0006, Araha.28820s0004, Araha.28833s0008, Araha.2893s0006, Araha.28943s0003, Araha.28943s0005, Araha.28943s0008, Araha.2912s0006, Araha.29161s0005, Araha.2923s0009, Araha.29249s0001, Araha.2977s0005, Araha.30022s0003, Araha.30220s0002,
Araha.30656s0001, Araha.30867s0002, Araha.3091s0015, Araha.31673s0014, Araha.31673s0015, Araha.3189s0001, Araha.3199s0005, Araha.3205s0016, Araha.32389s0001, Araha.32416s0005, Araha.3284s0030, Araha.3284s0035, Araha.3287s0020, Araha.3323s0006, Araha.33275s0002, Araha.3365s0025, Araha.3367s0002, Araha.33986s0001, Araha.3403s0001, Araha.35044s0002, Araha.35105s0001, Araha.3539s0020, Araha.3539s0021, Araha.35580s0011, Araha.36143s0001,
Araha.37157s0001, Araha.37254s0001, Araha.3727s0001, Araha.37537s0004, Araha.3772s0003, Araha.3774s0002, Araha.3798s0001, Araha.3842s0004, Araha.38573s0001, Araha.38578s0001, Araha.3868s0010, Araha.38915s0003, Araha.39182s0002, Araha.39644s0001, Araha.3974s0006, Araha.40035s0004, Araha.4056s0016, Araha.4092s0003, Araha.40988s0001, Araha.41014s0002, Araha.41100s0001, Araha.4168s0001, Araha.4203s0002, Araha.42154s0001, Araha.42290s0002,
Araha.4235s0021, Araha.4262s0009, Araha.4299s0003, Araha.4309s0017, Araha.43105s0001, Araha.4365s0001, Araha.4378s0005, Araha.4394s0001, Araha.4538s0025, Araha.4538s0029, Araha.45552s0001, Araha.45936s0001, Araha.45936s0002, Araha.46223s0001, Araha.46353s0001, Araha.46488s0001, Araha.4660s0004, Araha.4737s0005, Araha.4737s0008, Araha.4744s0009, Araha.47829s0001, Araha.4815s0003, Araha.48281s0001, Araha.4857s0002, Araha.4860s0016,
Araha.4940s0006, Araha.4965s0005, Araha.49666s0002, Araha.49938s0001, Araha.5004s0008, Araha.5006s0016, Araha.5092s0009, Araha.5099s0002, Araha.5292s0002, Araha.5366s0012, Araha.5372s0004, Araha.5385s0003, Araha.53928s0001, Araha.5534s0009, Araha.5540s0015, Araha.5605s0002, Araha.56292s0002, Araha.56555s0001, Araha.5667s0004, Araha.56703s0001, Araha.5702s0001, Araha.57891s0004, Araha.5796s0003, Araha.5826s0009, Araha.5855s0001,
Araha.58577s0001, Araha.5864s0001, Araha.5929s0004, Araha.5970s0005, Araha.6051s0002, Araha.6102s0006, Araha.61250s0002, Araha.61506s0001, Araha.6159s0003, Araha.62284s0001, Araha.6292s0004, Araha.63101s0002, Araha.63101s0003, Araha.6334s0005, Araha.63355s0001, Araha.6339s0002, Araha.6339s0003, Araha.6339s0004, Araha.6345s0010, Araha.6346s0003, Araha.63584s0001, Araha.6420s0001, Araha.65170s0008, Araha.6517s0001, Araha.6604s0006,
Araha.6656s0001, Araha.67155s0001, Araha.6755s0003, Araha.67639s0001, Araha.68020s0001, Araha.6810s0002, Araha.68811s0003, Araha.69440s0001, Araha.7025s0003, Araha.7025s0006, Araha.7037s0002, Araha.7037s0003, Araha.71473s0001, Araha.7242s0001, Araha.7279s0007, Araha.7369s0006, Araha.7381s0001, Araha.7381s0007, Araha.7381s0008, Araha.7400s0005, Araha.7538s0002, Araha.7575s0001, Araha.7600s0001, Araha.7612s0006, Araha.7640s0004,
Araha.7802s0023, Araha.7832s0001, Araha.7913s0004, Araha.7962s0007, Araha.8190s0001, Araha.8266s0004, Araha.8269s0010, Araha.8309s0003, Araha.8488s0006, Araha.8488s0008, Araha.8678s0010, Araha.8689s0001, Araha.8792s0001, Araha.8907s0001, Araha.8974s0006, Araha.9032s0006, Araha.9209s0003, Araha.9544s0004, Araha.9569s0005, Araha.9655s0003, Araha.9740s0001, Araha.9764s0007, Araha.9764s0013, Araha.9862s0002, Araha.9951s0001,
Araha.9992s0008

Regulon: Araha.0070s0003 targets
